# beta-Lactam resistance - Porifericola rhodea
KEGG pathway prho01501
Organism: Porifericola rhodea (Prokaryotes > Bacteria > Bacteroidota > Porifericola)
The steps and any description are KEGG's general ones. This genome's genes are matched to them by orthology.
Class: Human Diseases > Drug resistance: antimicrobial

[Interactions and regulation (reference wiring, genes placed by orthology)]
- blaOXA inhibits beta-Lactam antibiotics.
- beta-Lactam antibiotics inhibits PZB74_02260 [mrcA]/PZB74_13595 [mrcA], mrdA, PZB74_09725 [ftsI] and the complex of PZB74_17740 [acrB] + PZB74_03760 [acrA] group (PZB74_03760 [acrA], PZB74_07980 [acrA], PZB74_11520 [acrA], PZB74_17745 [acrA]) + PZB74_02545 [tolC] group (PZB74_02545 [tolC], PZB74_06260 [tolC], PZB74_12110 [tolC], PZB74_18990 [tolC]).
- beta-Lactam antibiotics activates PZB74_16170 [blaR1]/PZB74_04480 [blaR1].
- PZB74_16170 [blaR1]/PZB74_04480 [blaR1] inhibits PZB74_04470 [blaI]/PZB74_16175 [blaI]/PZB74_07005 [blaI].
- PZB74_04470 [blaI]/PZB74_16175 [blaI]/PZB74_07005 [blaI] represses expression of bla/PZB74_06285 [penP]/PZB74_18805 [penP].
- bla/PZB74_06285 [penP]/PZB74_18805 [penP] inhibits beta-Lactam antibiotics.
- bla inhibits beta-Lactam antibiotics.

[Genes]
- PZB74_16170: M56 family metallopeptidase [K02172]
- PZB74_04480: M56 family metallopeptidase [K02172]
- PZB74_04470: BlaI/MecI/CopY family transcriptional regulator [K02171]
- PZB74_16175: BlaI/MecI/CopY family transcriptional regulator [K02171]
- PZB74_07005: BlaI/MecI/CopY family transcriptional regulator [K02171]
- bla (PZB74_01980): class A beta-lactamase [K17836; EC 3.5.2.6]
- PZB74_06285: class A beta-lactamase-related serine hydrolase [K17836; EC 3.5.2.6]
- PZB74_18805: class A beta-lactamase-related serine hydrolase [K17836; EC 3.5.2.6]
- PZB74_03760: efflux RND transporter periplasmic adaptor subunit [K03585]
- PZB74_07980: efflux RND transporter periplasmic adaptor subunit [K03585]
- PZB74_11520: efflux RND transporter periplasmic adaptor subunit [K03585]
- PZB74_17745: efflux RND transporter periplasmic adaptor subunit [K03585]
- PZB74_17740: efflux RND transporter permease subunit [K18138]
- PZB74_02545: TolC family protein [K12340]
- PZB74_06260: TolC family protein [K12340]
- PZB74_12110: TolC family protein [K12340]
- PZB74_18990: TolC family protein [K12340]
- PZB74_02260: transglycosylase domain-containing protein [K05366; EC 2.4.99.28, 3.4.16.4]
- PZB74_13595: transglycosylase domain-containing protein [K05366; EC 2.4.99.28, 3.4.16.4]
- mrdA (PZB74_08965): penicillin-binding protein 2 [K05515; EC 3.4.16.4]
- PZB74_09725: penicillin-binding protein [K03587; EC 3.4.16.4]
- bla (PZB74_10890): subclass B1 metallo-beta-lactamase [K17837; EC 3.5.2.6]
- blaOXA (PZB74_06825): class D beta-lactamase [K17838; EC 3.5.2.6]

[Modules complete in this genome]
- beta-Lactam resistance, Bla system (M00627)
